AMP biosynthesis via salvage pathway in Cryobacterium lactosi

Class: Purine metabolism. Proteins placed by automatic annotation (unreviewed entries).

Sub-pathway: AMP from ADP
Step 1 of 1: adenylate kinase (EC 2.7.4.3). Genes: adk (E3T61_07575, A0A4R9BX70)
  AMP + ATP = 2 ADP [RHEA:12973]

Sub-pathway: AMP from adenine
Step 1 of 1: adenine phosphoribosyltransferase (EC 2.4.2.7). Genes: apt (E3T61_07920, A0A4R9BXR3)
  AMP + diphosphate = 5-phospho-alpha-D-ribose 1-diphosphate + adenine [RHEA:16609]
